Organism: Chlamydomonas reinhardtii
Source: MapMan bin assignment (MapMan 3, JGI v5.5)

Subgroup 1 (1):
CHLRE_03g175250v5

MapMan bin: "lipid metabolism > exotics (steroids, squalene etc) > squalene synthase;lipid metabolism
Parent bin: "lipid metabolism > exotics (steroids, squalene etc)"
Child terms with annotated genes: "lipid metabolism > exotics (steroids, squalene etc) > squalene synthase;lipid metabolism > exotics (steroids, squalene etc)" (1)
